One subsystem of IMPORTMODELS (hanpo-GEM), a genome-scale metabolic model of Rhodotorula toruloides: 5 reactions and 8 genes.

1. adenylate cyclase, EC 4.6.1.1
   ATP → 3',5'-cyclic AMP + diphosphate  (cytoplasm)
   Genes: RHTO_06310
   Note: Included by getModelFromHomology

2. D-fructose transport
   D-fructose [extracellular] + H+ [extracellular] → D-fructose [cytoplasm] + H+ [cytoplasm]
   Genes: RHTO_00630 or RHTO_04057 or RHTO_04266 or RHTO_06016 or RHTO_06080
   Note: Included by getModelFromHomology

3. D-galactose transport
   D-galactose [extracellular] + H+ [extracellular] → D-galactose [cytoplasm] + H+ [cytoplasm]
   Genes: RHTO_00630 or RHTO_03685 or RHTO_04057 or RHTO_06016 or RHTO_06080
   Note: Included by getModelFromHomology

4. D-mannose transport
   D-mannose [extracellular] + H+ [extracellular] → D-mannose [cytoplasm] + H+ [cytoplasm]
   Genes: RHTO_00630 or RHTO_04057 or RHTO_04266 or RHTO_06016 or RHTO_06080
   Note: Included by getModelFromHomology

5. glucose transport
   D-glucose [extracellular] → D-glucose [cytoplasm]
   Genes: RHTO_00228 or RHTO_00630 or RHTO_03685 or RHTO_04057 or RHTO_04266 or RHTO_06016 or RHTO_06080
   Note: Included by getModelFromHomology

Subsystem: Meiosis - yeast